One subsystem of Path2Models BMID000000140895, a genome-scale metabolic model of Caldicellulosiruptor kristjanssonii (strain ATCC 700853 / DSM 12137 / I77R1B): 39 reactions and 49 genes.
The model assigns no subsystems; reactions are grouped by the KEGG pathway of their KEGG reaction, so a group may be only a fragment of its pathway. Arrows are two-way because the pipeline did not curate directions.

1. D-fructose-1,6-bisphosphate D-glyceraldehyde-3-phosphate-lyase (glycerone-phosphate-forming), EC 4.1.2.13
   D-fructofuranose 1,6-bisphosphate(4-) ⇌ D-glyceraldehyde 3-phosphate + glycerone phosphate  (intracellular)
   Genes: Calkr_0575 or Calkr_1985 or MetaCyc_GI3P_592_MONOMER

2. D-glyceraldehyde-3-phosphate:NAD+ oxidoreductase (phosphorylating), EC 1.2.1.12, 1.2.1.13, 1.2.1.59
   H(+) + NADH(2-) + 3-phosphonato-D-glyceroyl phosphate(4-) ⇌ D-glyceraldehyde 3-phosphate + NAD(+) + phosphate  (intracellular)
   Genes: Calkr_1392 or MetaCyc_GI3P_1417_MONOMER

3. D-glyceraldehyde-3-phosphate aldose-ketose-isomerase, EC 5.3.1.1
   glycerone phosphate ⇌ D-glyceraldehyde 3-phosphate  (intracellular)
   Genes: Calkr_1391 or MetaCyc_GI3P_1416_MONOMER

4. D-glyceraldehyde-3-phosphate:ferredoxin oxidoreductase, EC 1.2.7.5, 1.2.7.6
   2 H(+) + 3-phospho-D-glycerate + 2 reduced ferredoxin ⇌ 2 oxidized ferredoxin + H2O + D-glyceraldehyde 3-phosphate  (intracellular)
   Genes: Calkr_1890

5. D-glyceraldehyde-3-phosphate:NADP+ oxidoreductase (phosphorylating), EC 1.2.1.13, 1.2.1.59
   H(+) + 3-phosphonato-D-glyceroyl phosphate(4-) + NADPH ⇌ NADP(+) + D-glyceraldehyde 3-phosphate + phosphate  (intracellular)
   Genes: Calkr_1392

6. D-glyceraldehyde 3-phosphate:NADP+ oxidoreductase, EC 1.2.1.9
   H2O + NADP(+) + D-glyceraldehyde 3-phosphate ⇌ 2 H(+) + 3-phospho-D-glycerate + NADPH  (intracellular)
   Genes: Calkr_1890

7. 2-Phospho-D-glycerate 2,3-phosphomutase, EC 5.4.2.1, 5.4.2.4
   3-phospho-D-glycerate ⇌ 2-phospho-D-glycerate  (intracellular)
   Genes: Calkr_1309 or Calkr_1375 or Calkr_1390 or MetaCyc_GI3P_1334_MONOMER or MetaCyc_GI3P_1400_MONOMER or MetaCyc_GI3P_1415_MONOMER

8. 2-phospho-D-glycerate hydro-lyase (phosphoenolpyruvate-forming), EC 4.2.1.11
   H2O + phosphoenolpyruvate ⇌ 2-phospho-D-glycerate  (intracellular)
   Genes: Calkr_1389 or MetaCyc_GI3P_1414_MONOMER

9. ATP:3-phospho-D-glycerate 1-phosphotransferase, EC 2.7.2.3
   3-phosphonato-D-glyceroyl phosphate(4-) + ADP ⇌ 3-phospho-D-glycerate + ATP  (intracellular)
   Genes: Calkr_1391 or MetaCyc_GI3P_1416_MONOMER

10. Ethanol:NADP+ oxidoreductase, EC 1.1.1.1, 1.1.1.184, 1.1.1.191, 1.1.1.2, 1.1.1.21, 1.1.1.215, 1.1.1.263, 1.1.1.265, 1.1.1.283, 1.1.1.71, 1.1.1.72, 1.1.1.79, 1.1.1.91
   H(+) + NADPH + acetaldehyde ⇌ ethanol + NADP(+)  (intracellular)
   Genes: Calkr_0097

11. ethanol:NAD+ oxidoreductase, EC 1.1.1.1, 1.1.1.6, 1.1.1.71, 1.1.1.78
   H(+) + NADH(2-) + acetaldehyde ⇌ ethanol + NAD(+)  (intracellular)
   Genes: Calkr_0097 or MetaCyc_GI3P_100_MONOMER

12. ethanol:cytochrome c oxidoreductase, EC 1.1.2.8
   2 H(+) + 2 ferrocytochrome c + acetaldehyde ⇌ 2 ferricytochrome c + ethanol  (intracellular)
   Genes: Calkr_0097

13. ethanol:cytochrome c oxidoreductase, EC 1.1.2.7
   2 H(+) + 2 a reduced cytochrome cL + acetaldehyde ⇌ ethanol + 2 Cytochrome cL  (intracellular)
   Genes: Calkr_0097

14. (S)-Lactate:NAD+ oxidoreductase, EC 1.1.1.27
   H(+) + NADH(2-) + pyruvate ⇌ (S)-lactate + NAD(+)  (intracellular)
   Genes: Calkr_0782 or MetaCyc_GI3P_805_MONOMER

15. enzyme N6-(dihydrolipoyl)lysine:NAD+ oxidoreductase, EC 1.8.1.4
   H(+) + NADH(2-) + Enzyme N6-(lipoyl)lysine ⇌ dihydrolipoylprotein + NAD(+)  (intracellular)
   Genes: Calkr_1084 or Calkr_1085 or Calkr_1086 or Calkr_1087 or Calkr_0642 or Calkr_0643 or Calkr_0644 or Calkr_0645 or Calkr_1722 or Calkr_1723

16. acetyl-CoA:enzyme N6-(dihydrolipoyl)lysine S-acetyltransferase, EC 2.3.1.12
   dihydrolipoylprotein + acetyl-CoA(4-) ⇌ CoA + [Dihydrolipoyllysine-residue acetyltransferase] S-acetyldihydrolipoyllysine  (intracellular)
   Genes: Calkr_0642 or Calkr_0643 or Calkr_0644 or Calkr_0645 or Calkr_1722 or Calkr_1723

17. R03270, EC 1.2.4.1
   H(+) + [Dihydrolipoyllysine-residue acetyltransferase] S-acetyldihydrolipoyllysine + Thiamine diphosphate ⇌ 2-Hydroxyethyl-ThPP + Enzyme N6-(lipoyl)lysine  (intracellular)
   Genes: Calkr_0642 or Calkr_0643 or Calkr_0644 or Calkr_0645 or Calkr_1722 or Calkr_1723

18. pyruvate:thiamin diphosphate acetaldehydetransferase (decarboxylating), EC 1.2.4.1, 2.2.1.6, 4.1.1.1
   H(+) + H(+) + pyruvate + Thiamine diphosphate ⇌ CO(2) + 2-Hydroxyethyl-ThPP  (intracellular)
   Genes: Calkr_1516 or Calkr_1820 or Calkr_1821 or Calkr_0642 or Calkr_0643 or Calkr_0644 or Calkr_0645 or Calkr_1722 or Calkr_1723

19. GTP:oxaloacetate carboxy-lyase (adding GTP;phosphoenolpyruvate-forming), EC 4.1.1.32
   H(+) + oxaloacetate + GTP ⇌ CO(2) + GDP(2-) + phosphoenolpyruvate  (intracellular)
   Genes: Calkr_0337 or MetaCyc_GI3P_342_MONOMER

20. ITP:oxaloacetate carboxy-lyase (adding ITP; phosphoenolpyruvate-forming), EC 4.1.1.32, 4.1.1.49
   H(+) + CO(2) + phosphoenolpyruvate + IDP ⇌ ITP(3-) + oxaloacetate  (intracellular)
   Genes: Calkr_0337

21. ATP:oxaloacetate carboxy-lyase (transphosphorylating;phosphoenolpyruvate-forming), EC 4.1.1.49
   CO(2) + ADP + phosphoenolpyruvate ⇌ ATP + oxaloacetate  (intracellular)
   Genes: Calkr_0337

22. pyruvate:ferredoxin 2-oxidoreductase (CoA-acetylating), EC 1.2.7.-, 1.2.7.1
   H(+) + CO(2) + reduced ferredoxin + acetyl-CoA(4-) ⇌ CoA + oxidized ferredoxin + pyruvate  (intracellular)
   Genes: Calkr_0642 or Calkr_0643 or Calkr_0644 or Calkr_0645 or Calkr_1722 or Calkr_1723 or MetaCyc_GI3P_660_MONOMER or MetaCyc_GI3P_661_MONOMER or MetaCyc_GI3P_1765_MONOMER

23. ATP:pyruvate 2-O-phosphotransferase, EC 2.7.1.40
   pyruvate + ATP ⇌ H(+) + ADP + phosphoenolpyruvate  (intracellular)
   Genes: Calkr_1247 or MetaCyc_GI3P_1272_MONOMER

24. ATP:D-fructose-6-phosphate 1-phosphotransferase, EC 2.7.1.11
   H(+) + D-fructofuranose 1,6-bisphosphate(4-) + ADP ⇌ ATP + beta-D-fructofuranose 6-phosphate(2-)  (intracellular)
   Genes: Calkr_0849 or Calkr_1246 or MetaCyc_GI3P_872_MONOMER or MetaCyc_GI3P_1271_MONOMER

25. alpha-D-Glucose 6-phosphate ketol-isomerase, EC 5.3.1.9
   beta-D-fructofuranose 6-phosphate(2-) ⇌ alpha-D-glucose 6-phosphate(2-)  (intracellular)
   Genes: Calkr_0573

26. alpha-D-Glucose 6-phosphate ketol-isomerase, EC 5.1.3.15, 5.3.1.9
   alpha-D-glucose 6-phosphate(2-) ⇌ beta-D-glucose 6-phosphate(2-)  (intracellular)
   Genes: Calkr_0573

27. D-glucose-6-phosphate aldose-ketose-isomerase, EC 5.3.1.9
   beta-D-fructofuranose 6-phosphate(2-) ⇌ beta-D-glucose 6-phosphate(2-)  (intracellular)
   Genes: Calkr_0573

28. ATP:beta-D-glucose 6-phosphotransferase, EC 2.7.1.1, 2.7.1.2
   H(+) + beta-D-glucose 6-phosphate(2-) + ADP ⇌ beta-D-glucose + ATP  (intracellular)
   Genes: Calkr_2045 or MetaCyc_GI3P_2096_MONOMER

29. Polyphosphate:D-glucose 6-phosphotransferase, EC 2.7.1.63
   beta-D-glucose + an oligophosphate ⇌ an oligophosphate + beta-D-glucose 6-phosphate(2-)  (intracellular)
   Genes: Calkr_2045

30. Polyphosphate:D-glucose 6-phosphotransferase, EC 2.7.1.63
   an oligophosphate + alpha-D-glucose ⇌ an oligophosphate + alpha-D-glucose 6-phosphate(2-)  (intracellular)
   Genes: Calkr_2045

31. ATP:alpha-D-glucose 6-phosphotransferase, EC 2.7.1.1, 2.7.1.2
   H(+) + alpha-D-glucose 6-phosphate(2-) + ADP ⇌ ATP + alpha-D-glucose  (intracellular)
   Genes: Calkr_2045

32. alpha-D-Glucose 6-phosphate phosphohydrolase, EC 3.1.3.9
   H2O + alpha-D-glucose 6-phosphate(2-) ⇌ phosphate + alpha-D-glucose  (intracellular)
   Genes: Calkr_2045

33. ADP:D-glucose 6-phosphotransferase, EC 2.7.1.147
   H(+) + AMP + alpha-D-glucose 6-phosphate(2-) ⇌ ADP + alpha-D-glucose  (intracellular)
   Genes: Calkr_2045

34. D-glucose 1-epimerase, EC 5.1.3.3
   beta-D-glucose ⇌ alpha-D-glucose  (intracellular)

35. alpha-D-Glucose 1-phosphate 1,6-phosphomutase, EC 5.4.2.10, 5.4.2.2, 5.4.2.5, 5.4.2.6, 5.4.2.8
   alpha-D-glucose 6-phosphate(2-) ⇌ alpha-D-glucose 1-phosphate(2-)  (intracellular)
   Genes: MetaCyc_GI3P_540_MONOMER or MetaCyc_GI3P_1812_MONOMER

36. ADP:D-glucose 6-phosphotransferase, EC 2.7.1.147
   H(+) + AMP + beta-D-glucose 6-phosphate(2-) ⇌ beta-D-glucose + ADP  (intracellular)
   Genes: Calkr_2045

37. D-Fructose-1,6-bisphosphate 1-phosphohydrolase, EC 3.1.3.11
   H2O + D-fructofuranose 1,6-bisphosphate(4-) ⇌ beta-D-fructofuranose 6-phosphate(2-) + phosphate  (intracellular)
   Genes: Calkr_0849 or Calkr_1246

38. ADP:D-fructose-6-phosphate 1-phosphotransferase, EC 2.7.1.146
   H(+) + AMP + D-fructofuranose 1,6-bisphosphate(4-) ⇌ ADP + beta-D-fructofuranose 6-phosphate(2-)  (intracellular)
   Genes: Calkr_0849 or Calkr_1246

39. Acetate:CoA ligase (ADP-forming), EC 6.2.1.13
   CoA + acetate + ATP ⇌ acetyl-CoA(4-) + ADP + phosphate  (intracellular)

Subsystem: Glycolysis / Gluconeogenesis